# Cellular respiration > oxidative phosphorylation > ATP synthase complex > assembly > chaperone (ATP10)

Organism: Cenchrus purpureus
Source: MapMan bin assignment (PLAZA 5.0)

Genes assigned to this bin (1):
- GWHGAORA004276

Identifier: 2.4.6.3.1
Parent bin: Cellular respiration > oxidative phosphorylation > ATP synthase complex > assembly
